Organism: Allostreptomyces psammosilenae. Proteins placed by automatic annotation (unreviewed entries).

Member: thymidylate synthase (FAD) (EC 2.1.1.148). Genes: thyX (FHU37_003038, A0A852ZVW9)
  dUMP + (6R)-5,10-methylene-5,6,7,8-tetrahydrofolate + NADPH + H(+) = dTMP + (6S)-5,6,7,8-tetrahydrofolate + NADP(+) [RHEA:29043]

Pathway: dTTP biosynthesis (pyrimidine metabolism) in Allostreptomyces psammosilenae.
